Clusters of the STRING functional association network
Organism: Cyanidioschyzon merolae strain 10D

Mitochondrial proton-transporting ATP synthase complex, and ATPase, F1/V1/A1 complex, alpha/beta subunit, N-terminal domain superfamily: CYME_CMK178C, CYME_CMH197C, CYME_CMN127C, CYME_CML029C, CYME_CMN223C, CYME_CMT434C
Proton-transporting V-type ATPase complex: CYME_CMS342C, CYME_CMP123C, CYME_CMQ386C, CYME_CMC151C, CYME_CMO274C, CYME_CMD007C, CYME_CMD095C, CYME_CMS332C, CYME_CMQ010C, CYME_CMQ237C
Proton-transporting V-type ATPase, V1 domain: CYME_CMP123C, CYME_CMQ386C, CYME_CMC151C, CYME_CMD007C, CYME_CMQ237C
Mixed, incl. Cytoprotection by HMOX1, and Pumilio-like repeats: CYME_CMO244C, CYME_CMR410C, CYME_CME156C, CYME_CMG064C, CYME_CMH063C, CYME_CMT232C, CYME_CMJ036C, CYME_CMS431C, CYME_CML188C, CYME_CMJ163C, CYME_CMJ212C, CYME_CMM041C, petJ
Mixed, incl. Cytochrome c-like domain, and Surfeit locus 1/4: CYME_CMO244C, CYME_CMR410C, CYME_CME156C, CYME_CMH063C, CYME_CMJ212C, petJ
Photosystem, and Chlorophyll: CYME_CMI290C, CYME_CMN234C, CYME_CMO078C, CYME_CMS518C, CYME_CMP284C, CYME_CMS432C, CYME_CMH019C, CYME_CMT182C, CYME_CMH229C, CYME_CMI248C, CYME_CMK176C, CYME_CMN290C, CYME_CMA119C, CYME_CMC176C, CYME_CMI052C, CYME_CMC133C, CYME_CMP086C, CYME_CMP314C, CYME_CMQ142C, CYME_CMT368C, psbI, cemA, psaL, ycf49, ycf4, psbE, psbF, psbL, psbJ, psaI, psbV, psbX, psaJ, psaF, ycf3, psaD, psbZ, psbK, psaB, psaA, psaE, psbH, psbN, psbT, psbB, psb28, psbC, psbD, psaC, psaK, psbA, psbY, psaM, ycf12
Photosystem, and Chlorophyll: CYME_CMI290C, CYME_CMN234C, CYME_CMO078C, CYME_CMS518C, CYME_CMP284C, CYME_CMT182C, CYME_CMH229C, CYME_CMI248C, CYME_CMK176C, CYME_CMN290C, CYME_CMI052C, CYME_CMC133C, CYME_CMP086C, CYME_CMQ142C, CYME_CMT368C, psbI, cemA, psaL, ycf4, psbE, psbF, psbL, psbJ, psaI, psbV, psbX, psaJ, psaF, ycf3, psaD, psbZ, psbK, psaB, psaA, psaE, psbH, psbN, psbT, psbB, psb28, psbC, psbD, psaC, psaK, psbA, psaM, ycf12
Photosystem, and Chlorophyll: CYME_CMI290C, CYME_CMN234C, CYME_CMT182C, CYME_CMI248C, CYME_CMK176C, CYME_CMN290C, CYME_CMP086C, CYME_CMQ142C, CYME_CMT368C, psbI, cemA, psaL, ycf4, psbE, psbF, psbL, psbJ, psaI, psbV, psbX, psaJ, psaF, ycf3, psaD, psbZ, psbK, psaB, psaA, psaE, psbH, psbN, psbT, psbB, psb28, psbC, psbD, psaC, psaK, psbA, psaM, ycf12
Photosystem, and Chlorophyll: CYME_CMI290C, CYME_CMN234C, CYME_CMI248C, CYME_CMP086C, CYME_CMQ142C, psbI, cemA, psaL, ycf4, psbE, psbF, psbL, psbJ, psaI, psbV, psbX, psaJ, psaF, ycf3, psaD, psbZ, psbK, psaB, psaA, psaE, psbH, psbN, psbT, psbB, psb28, psbC, psbD, psaC, psaK, psbA, psaM
Photosystem II, and Oxygen evolving activity: CYME_CMI290C, CYME_CMI248C, psbI, cemA, ycf4, psbE, psbF, psbL, psbJ, psbV, psbX, ycf3, psbZ, psbK, psbH, psbN, psbT, psbB, psbC, psbD, psbA
Photosystem II: CYME_CMI290C, psbI, psbE, psbF, psbL, psbJ, psbK, psbH, psbT, psbB, psbC, psbD, psbA
Reaction center, and Photosynthetic reaction centre, L/M: psbI, psbF, psbL, psbJ, psbK, psbH, psbD
Photosystem I, and Chlorophyll A-B binding protein, plant and chromista: CYME_CMN234C, CYME_CMP086C, CYME_CMQ142C, psaL, psaI, psaJ, psaF, psaD, psaB, psaA, psaE, psaC, psaM
Photosystem I: psaF, psaD, psaB, psaA, psaE, psaC
Atypical dual-specificity phosphatase Siw14-like, and Regulator of chromosome condensation (RCC1) repeat: CYME_CMS432C, CYME_CMH019C, CYME_CMA119C, CYME_CMC176C, CYME_CMP314C
Mixed, incl. Light-dependent protochlorophyllide reductase, and Chlorophyll biosynthesis: CYME_CMD190C, CYME_CMG217C, CYME_CMN338C, ftrC, tsf, rpl33, rpl18, acsF, ilvB, ycf17, dnaB, rps1, ycf65, rps6, ycf54, ycf53, chlI, ilvH
Mixed, incl. Valine biosynthetic process, and Elongation factor TS: ftrC, tsf, rpl33, ilvB, ycf17, rps1, ycf65, rps6, ycf54, ycf53, chlI, ilvH
Valine biosynthetic process, and Elongation factor TS: ftrC, tsf, ilvB, ycf65, ilvH
Light-dependent protochlorophyllide reductase, and Primosome: CYME_CMD190C, CYME_CMG217C, CYME_CMN338C, rpl18, acsF, dnaB
Iron-sulfur cluster assembly, and BolA protein: CYME_CMC085C, CYME_CMC136C, CYME_CMF122C, CYME_CMK023C, CYME_CMK051C, CYME_CMK204C, CYME_CMM250C, CYME_CMN136C, CYME_CMP295C, CYME_CMR311C, CYME_CMH014C, CYME_CMK259C, CYME_CML015C, CYME_CMQ062C, CYME_CMR052C, CYME_CMR275C, CYME_CMS131C, CYME_CMO141C, CYME_CMP004C, CYME_CMF020C, CYME_CMH006C, CYME_CMJ205C, CYME_CML011C, CYME_CML104C, CYME_CML160C, CYME_CML231C, CYME_CMT234C, CYME_CMQ257C, CYME_CMR318C, CYME_CMT264C, petF, ycf16, ycf24
Iron-sulfur cluster assembly, and Cysteine desulfurase: CYME_CMC136C, CYME_CMF122C, CYME_CMK051C, CYME_CMK204C, CYME_CMN136C, CYME_CMP295C, CYME_CMR311C, CYME_CMH014C, CYME_CMK259C, CYME_CML015C, CYME_CMR052C, CYME_CMO141C, CYME_CMP004C, CYME_CMF020C, CYME_CMH006C, CYME_CMJ205C, CYME_CML104C, CYME_CML160C, CYME_CML231C, CYME_CMT234C, CYME_CMQ257C, CYME_CMR318C, CYME_CMT264C, petF, ycf16, ycf24
Iron-sulfur cluster assembly, and Cysteine desulfurase: CYME_CMF122C, CYME_CMK051C, CYME_CMK204C, CYME_CMN136C, CYME_CMP295C, CYME_CMH014C, CYME_CMK259C, CYME_CML015C, CYME_CMO141C, CYME_CMH006C, CYME_CMJ205C, CYME_CMT234C, CYME_CMR318C, CYME_CMT264C, petF, ycf16, ycf24
Mitochondrial iron-sulfur cluster biogenesis, and Cysteine desulfurase: CYME_CMF122C, CYME_CMK051C, CYME_CMN136C, CYME_CMH014C, CYME_CMK259C, CYME_CMO141C, CYME_CMJ205C, CYME_CMT234C, CYME_CMR318C, CYME_CMT264C
Ferrous iron binding, and Adrenodoxin: CYME_CMK051C, CYME_CMN136C, CYME_CMO141C, CYME_CMT234C, CYME_CMR318C
CIA complex, and Flavoprotein pyridine nucleotide cytochrome reductase: CYME_CMR052C, CYME_CMP004C, CYME_CMF020C, CYME_CML104C, CYME_CML160C, CYME_CMQ257C
BolA protein, and Glutaredoxin, PICOT-like: CYME_CMC085C, CYME_CMK023C, CYME_CMM250C, CYME_CMQ062C, CYME_CMR275C, CYME_CMS131C, CYME_CML011C
Aromatic amino acid family metabolic process, and Histidine metabolic process: CYME_CMI063C, CYME_CMI086C, CYME_CMI106C, CYME_CMN228C, CYME_CMP085C, CYME_CMQ250C, CYME_CMT439C, CYME_CMT533C, CYME_CMC098C, CYME_CMJ066C, CYME_CMK245C, CYME_CML126C, CYME_CMQ210C, CYME_CMC034C, CYME_CMG194C, CYME_CMT093C, CYME_CMT240C, CYME_CMM157C, CYME_CMQ383C, CYME_CMF123C, CYME_CMS326C, CYME_CMJ191C, CYME_CMK011C, CYME_CMT542C, CYME_CMK269C, CYME_CML204C, CYME_CMA048C, CYME_CMO324C, CYME_CME064C, CYME_CMP234C, CYME_CMQ082C, CYME_CMJ081C, CYME_CMS245C, CYME_CMO097C, CYME_CMP183C, CYME_CMQ154C, CYME_CMR123C, CYME_CMT251C, trpA, hisH, menD, menF, trpG
Aromatic amino acid family biosynthetic process, and Histidine metabolic process: CYME_CMI086C, CYME_CMN228C, CYME_CMP085C, CYME_CMQ250C, CYME_CMT439C, CYME_CMC098C, CYME_CMK245C, CYME_CML126C, CYME_CMQ210C, CYME_CMG194C, CYME_CMT093C, CYME_CMT240C, CYME_CMQ383C, CYME_CMJ191C, CYME_CMK011C, CYME_CMT542C, CYME_CMK269C, CYME_CMA048C, CYME_CMO324C, CYME_CME064C, CYME_CMP234C, CYME_CMQ082C, CYME_CMJ081C, CYME_CMS245C, CYME_CMO097C, CYME_CMP183C, CYME_CMR123C, trpA, hisH, menD, menF, trpG
Aromatic amino acid family biosynthetic process: CYME_CMN228C, CYME_CMC098C, CYME_CML126C, CYME_CMQ210C, CYME_CMG194C, CYME_CMT093C, CYME_CMT240C, CYME_CMJ191C, CYME_CMK011C, CYME_CMK269C, CYME_CMA048C, CYME_CMO324C, CYME_CME064C, CYME_CMJ081C, CYME_CMP183C, trpA, menD, menF, trpG
Tryptophan biosynthetic process: CYME_CMN228C, CYME_CMC098C, CYME_CML126C, CYME_CMG194C, CYME_CMT240C, CYME_CMJ191C, CYME_CMJ081C, trpA, menD, trpG
Tryptophan biosynthetic process: CYME_CMC098C, CYME_CMG194C, CYME_CMJ191C, CYME_CMJ081C, trpA
Shikimate kinase activity: CYME_CMT093C, CYME_CMK011C, CYME_CMK269C, CYME_CMA048C, CYME_CMP183C
Histidine metabolic process, and Haloacid dehalogenase-like hydrolase: CYME_CMI086C, CYME_CMQ250C, CYME_CMT439C, CYME_CMK245C, CYME_CMQ383C, CYME_CMT542C, CYME_CMP234C, CYME_CMQ082C, CYME_CMS245C, CYME_CMO097C, CYME_CMR123C, hisH
Histidine metabolic process: CYME_CMT439C, CYME_CMK245C, CYME_CMQ383C, CYME_CMP234C, CYME_CMQ082C, CYME_CMS245C, CYME_CMO097C
Cytosolic ribosome, and Zinc-binding ribosomal protein: CYME_CMD140C, CYME_CMT159C, CYME_CME046C, CYME_CMG157C, CYME_CMH065C, CYME_CMH218C, CYME_CML304C, CYME_CML317C, CYME_CMP006C, CYME_CMQ293C, CYME_CMQ463C, CYME_CMC053C, CYME_CMH046C, CYME_CMJ110C, CYME_CMJ289C, CYME_CMK118C, CYME_CML196C, CYME_CMP012C, CYME_CMP175C, CYME_CMA122C, CYME_CMB018C, CYME_CMQ445C, CYME_CMC145C, CYME_CMS284C, CYME_CMG109C, CYME_CMH071C, CYME_CMJ057C, CYME_CMJ109C, CYME_CMJ170C, CYME_CMM240C, CYME_CMN315C, CYME_CMO024C, CYME_CMO310C, CYME_CMP179C, CYME_CMC044C, CYME_CMQ078C, CYME_CMR287C, CYME_CMI059C, CYME_CMI205C, CYME_CMT154C, CYME_CMJ285C, CYME_CMT402C, CYME_CMT410C, CYME_CML305C, CYME_CMM040C, CYME_CMA114C, CYME_CMO302C, CYME_CMP007C, CYME_CMR122C, CYME_CMR148C, CYME_CMS189C, CYME_CMT197C, CYME_CML106C, CYME_CMM253C, CYME_CMN126C, CYME_CMN148C, CYME_CMO287C, CYME_CMQ051C, CYME_CMQ118C, CYME_CMR150C
Tyrosine metabolic process, and L-phenylalanine metabolic process: CYME_CMI063C, CYME_CMI106C, CYME_CMT533C, CYME_CMJ066C, CYME_CMC034C, CYME_CMM157C, CYME_CMF123C, CYME_CMS326C, CYME_CML204C, CYME_CMQ154C, CYME_CMT251C
Tyrosine metabolic process, and Phenylalanine metabolism: CYME_CMT533C, CYME_CMJ066C, CYME_CMC034C, CYME_CMM157C, CYME_CMS326C, CYME_CML204C
Cytosolic large ribosomal subunit: CYME_CMD140C, CYME_CME046C, CYME_CMG157C, CYME_CMH065C, CYME_CML304C, CYME_CML317C, CYME_CMP006C, CYME_CMQ293C, CYME_CMQ463C, CYME_CMC053C, CYME_CMJ289C, CYME_CML196C, CYME_CMP012C, CYME_CMP175C, CYME_CMB018C, CYME_CMQ445C, CYME_CMC145C, CYME_CMS284C, CYME_CMH071C, CYME_CMJ057C, CYME_CMJ109C, CYME_CMJ170C, CYME_CMO310C, CYME_CMP179C, CYME_CMC044C, CYME_CMQ078C, CYME_CMR287C, CYME_CMI205C, CYME_CML305C, CYME_CMM040C, CYME_CMO302C, CYME_CMR122C, CYME_CML106C, CYME_CMM253C, CYME_CMQ118C, CYME_CMR150C
Mixed, incl. Glutamine family amino acid biosynthetic process, and Pyrimidine-containing compound biosynthetic process: CYME_CMK046C, CYME_CMK232C, CYME_CML323C, CYME_CMM294C, CYME_CMQ255C, CYME_CMA011C, CYME_CMA052C, CYME_CMG200C, CYME_CMG213C, CYME_CMK126C, CYME_CMQ024C, CYME_CMC076C, CYME_CMS385C, CYME_CMI158C, CYME_CMT526C, CYME_CMI302C, CYME_CML214C, CYME_CMB009C, CYME_CMC027C, CYME_CMH250C, CYME_CMK166C, CYME_CMN048C, CYME_CMQ021C, CYME_CMQ064C, CYME_CMH137C, CYME_CMI233C, CYME_CML055C, CYME_CMS286C, CYME_CMS424C, CYME_CMT305C, CYME_CMT584C, argB, gltB, carA
Glutamine family amino acid biosynthetic process, and Proline catabolism: CYME_CMK232C, CYME_CML323C, CYME_CMM294C, CYME_CMA011C, CYME_CMA052C, CYME_CMG200C, CYME_CMG213C, CYME_CMK126C, CYME_CMQ024C, CYME_CMS385C, CYME_CMI158C, CYME_CMT526C, CYME_CML214C, CYME_CMB009C, CYME_CMK166C, CYME_CMN048C, CYME_CMQ021C, CYME_CMQ064C, CYME_CMH137C, CYME_CMI233C, CYME_CMS424C, CYME_CMT305C, argB, gltB
